IMP biosynthesis via salvage pathway in Nesterenkonia salmonea

Class: Purine metabolism. Proteins placed by automatic annotation (unreviewed entries).

Sub-pathway: IMP from hypoxanthine
Step 1 of 1: hypoxanthine phosphoribosyltransferase (EC 2.4.2.8). Genes: hpt (FEF26_04840, A0A5R9BCX7)
  GMP + diphosphate = guanine + 5-phospho-alpha-D-ribose 1-diphosphate [RHEA:25424]
  IMP + diphosphate = hypoxanthine + 5-phospho-alpha-D-ribose 1-diphosphate [RHEA:17973]
